# Lipid metabolism > sphingolipid biosynthesis > sphingosine transfer protein

Organism: Ceratophyllum demersum
Source: MapMan bin assignment (PLAZA 5.0)

Genes assigned to this bin (1):
- CDE04G1545

Identifier: 5.4.7
Parent bin: Lipid metabolism > sphingolipid biosynthesis
